Organism: Capsicum annuum
Source: MapMan bin assignment (PLAZA 5.0)

Genes assigned to this bin (1):
- CAN.G520.20

MapMan bin: Vesicle trafficking > post-Golgi trafficking > target membrane fusion > membrane fusion complexes > R-type SNARE longin components > YKT6-group component
Identifier: 22.3.5.1.5.2
Parent bin: Vesicle trafficking > post-Golgi trafficking > target membrane fusion > membrane fusion complexes > R-type SNARE longin components
